RNA biosynthesis > transcriptional regulation > C2C2 transcription factor superfamily > GATA trancription factor families
Elaeis guineensis, MapMan bin assignment (PLAZA 5.0)

Identifier: 15.5.1.3
Parent bin: RNA biosynthesis > transcriptional regulation > C2C2 transcription factor superfamily
Child terms with annotated genes: RNA biosynthesis > transcriptional regulation > C2C2 transcription factor superfamily > GATA trancription factor families > transcription factor (A/B-GATA) (25); RNA biosynthesis > transcriptional regulation > C2C2 transcription factor superfamily > GATA trancription factor families > transcription factor (C-GATA) (8); RNA biosynthesis > transcriptional regulation > C2C2 transcription factor superfamily > GATA trancription factor families > transcription factor (D-GATA) (2)

RNA biosynthesis > transcriptional regulation > C2C2 transcription factor superfamily > GATA trancription factor families > transcription factor (A/B-GATA) (25):
- p5.00_sc00001_p0042
- p5.00_sc00002_p0218
- p5.00_sc00002_p0281
- p5.00_sc00008_p0185
- p5.00_sc00008_p0270
- p5.00_sc00009_p0076
- p5.00_sc00016_p0210
- p5.00_sc00018_p0185
- p5.00_sc00023_p0059
- p5.00_sc00025_p0061
- p5.00_sc00028_p0059
- p5.00_sc00039_p0118
- p5.00_sc00045_p0125
- p5.00_sc00059_p0052
- p5.00_sc00061_p0057
- p5.00_sc00076_p0003
- p5.00_sc00076_p0008
- p5.00_sc00140_p0020
- p5.00_sc00150_p0016
- p5.00_sc00167_p0025
- p5.00_sc00310_p0019
- p5.00_sc00314_p0001
- p5.00_sc00334_p0008
- p5.00_sc00369_p0006
- p5.00_sc09266_p0001

RNA biosynthesis > transcriptional regulation > C2C2 transcription factor superfamily > GATA trancription factor families > transcription factor (C-GATA) (8):
p5.00_sc00005_p0247 p5.00_sc00019_p0205 p5.00_sc00020_p0099 p5.00_sc00027_p0075 p5.00_sc00076_p0008 p5.00_sc00077_p0082 p5.00_sc00136_p0012 p5.00_sc00933_p0001

RNA biosynthesis > transcriptional regulation > C2C2 transcription factor superfamily > GATA trancription factor families > transcription factor (D-GATA) (2):
p5.00_sc00023_p0164 p5.00_sc00002_p0158
